Carbon fixation pathways in prokaryotes - Mycoplasmopsis arginini
KEGG pathway marg00720
Organism: Mycoplasmopsis arginini (Prokaryotes > Bacteria > Mycoplasmatota > Mycoplasmopsis)
The steps and any description are KEGG's general ones. This genome's genes are matched to them by orthology.
Class: Metabolism > Energy metabolism

Carbon fixation is an important pathway for autotrophs living in various environments. Plants and cyanobacteria fix CO2 as organic compounds using solar energy mainly by the reductive pentose phosphate cycle (also called Calvin cycle, Calvin-Benson cycle, or Calvin-Benson-Bassham cycle). There are, at least, five additional carbon fixation pathways known to exist in autotrophic bacteria and archaea, which differ in reducing compounds, energy source, and oxygen sensitivity of enzymes. (i) The reductive citric acid cycle (Arnon-Buchanan cycle) is found in microaerophiles and anaerobes, such as green sulfur bacteria. In one complete turn of this cycle, four molecules of CO2 are fixed by the enzymes that are sensitive to oxygen, resulting in the production of one molecule of oxaloacetate, which is itself an intermediate of the cycle. (ii) The reductive acetyl-CoA pathway (Wood-Ljungdahl pathway) is found in strictly anaerobic bacteria and archaea (Proteobacteria, Planctomycetes, Spirochaetes, and Euryarchaeota), some of which are methane-forming. A bifunctional enzyme, carbon monoxide dehydrogenase/acetyl-CoA synthase, catalyzes the reactions from CO2 to CO and from CO2 to a methyl group, and then to generate acetyl-CoA. (iii) The 3-hydroxypropionate bicycle is found in some green non-sulphur bacteria of the family Chloroflexaceae. In one complete turn of this bicycle, three molecules of bicarbonate are converted into one molecule of pyruvate. In addition, this bicycle provides the secondary benefit of useful intermediates for biosynthesis: acetyl-CoA, glyoxylate, and succinyl-CoA. (iv) The hydroxypropionate-hydroxybutyrate cycle is found in aerobic Crenarchaeota, Acidianus, Metallosphaera, and Sulfolobales. Some of the intermediates and the carboxylation reactions are the same as in the 3-hydroxypropionate bicycle. One complete turn of this cycle generates two molecules of acetyl-CoA, one of which is reutilized in the the cycle and the other is removed for cell material biosynthesis. (v) The dicarboxylate-hydroxybutyrate cycle was named after its intermediates: succinate (a kind of dicarboxylate) and hydroxybutyrate. This cycle has been found only in Ignicoccus hospitals, a strictly anaerobic hyperthermophilic archaea. Recent genome study suggests that this cycle may exist in Desulfurococcales (to which Ignicoccus belongs) and Thermoproteales (a taxon close to the origin of archaea). The first half of the cycle, from acetyl-CoA to succinate-CoA, corresponds to the reductive citric acid cycle and the latter half of the cycle, from succinate-CoA to two molecules of acetyl-CoA, corresponds to the hydroxypropionate-hydroxybutyrate cycle.

## Reactions
  10-Formyltetrahydrofolate => 5,10-Methenyltetrahydrofolate. 5,10-Methenyltetrahydrofolate + H2O <=> 10-Formyltetrahydrofolate + H+ (R01655, EC 3.5.4.9). Catalysed by methylenetetrahydrofolate dehydrogenase (NADP+) / methenyltetrahydrofolate cyclohydrolase: folD (MARG145_0080).
  5,10-Methenyltetrahydrofolate => 5,10-Methylenetetrahydrofolate. 5,10-Methylenetetrahydrofolate + NADP+ <=> 5,10-Methenyltetrahydrofolate + NADPH (R01220, EC 1.5.1.5). Catalysed by methylenetetrahydrofolate dehydrogenase (NADP+) / methenyltetrahydrofolate cyclohydrolase: folD.
  Acetyl phosphate <=> Acetate. ATP + Acetate <=> ADP + Acetyl phosphate (R00315, EC 2.7.2.1). Catalysed by acetate kinase: ackA (MARG145_0307).
